EMBL GEMs Alteromonas macleodii ATCC 27126: Exchange and demand reactions
Organism: Alteromonas macleodii ATCC 27126
167 reactions.

Boundary reactions, extracellular space, both ways: (S)-Propane-1,2-diol; D-Glucose; H2O; H+; Bicarbonate; 2-Phosphoglycolate; 3,4-Dihydroxybenzoate; L-Leucine; 4-Hydroxybenzaldehyde; L-Alanine; Chloride; L-alanine-D-glutamate-meso-2,6-diaminoheptanedioate-D-alanine; Dextrin; Starch; L-Arabinose; 4-Aminobutanoate; Acetoacetate; Acetaldehyde; Acetate; Choline; Phosphate; Adenosine; Ammonium; Adenine; L-Malate; D-Alanyl-D-alanine; L-Cysteine; D-Alanine; L-Glutamine; Glycine; L-Serine; L-Threonine; Maltose; Maltotriose; Amylose (n=300 repeat units, alpha-1,4-glc); D Arabinose; Fe3+; L-Lysine; L-Aspartate; Arsenite; Arsenate; Potassium; L-Proline; Cellobiose; Methanol; Butanol; Butyrate (n-C4:0); Benzaldehyde; Benzoate; Calcium; 1,5-Diaminopentane; Cellulose (n=4 repeating units); Citrate; Magnesium; Mn2+; Co2+; Zinc; Succinate; Formate; Cold adapted KDO(2)-lipid (A); Oxalate; CO2; Cu2+; Cyanate; O2; L-Glutamate; Cytidine; Deoxyadenosine; Decanoate (n-C10:0); Deoxycytidine; Dodecanoate (n-C12:0); D-Lactate; Dimethyl sulfide; Dimethyl sulfoxide; Deoxyribose; D-Serine; Deoxyuridine; 1-deoxy-D-xylulose; Celluose (n=500 repeating units, beta-1,4 glc); Phosphoethanolamine KDO(2)-lipid (A); D-Galacturonate; Hexadecanoate (n-C16:0); Hexadecenoate (n-C16:1); Octadecanoate (n-C18:0); Octadecenoate (n-C18:1); Tetradecanoate (n-C14:0); Ethanolamine; Ethanol; H2; Fe2+; Enterochelin; Fe-enterobactin; D-Fructose; L-Fucose; Sn-Glycero-3-phosphocholine; Glycerophosphoglycerol; Sn-Glycero-3-phospho-1-inositol; Glycerophosphoserine; D-Galactose; D-Gluconate; D-Glucarate; D-Glucuronate; Beta-1,3/1,4-glucan (Barley, n=1500, Glc beta1->3,4 Glc); Beta-1,3/1,4-glucan (Barley, n=6, Glc beta1->3,4 Glc); Beta-1,3/1,4-glucan (Barley, n=4, Glc beta1->3,4 Glc); D-Glyceraldehyde; Glycine betaine; Glycogen (n=1500 repeat units) (glc alpha 1,4/6 glc); Glycerol; Guanine; Hydrogen sulfide; 4-Hydroxyphenylacetate; Hypoxanthine; Taurine; Isobutyrate; L-Idonate; L-Isoleucine; Myo-Inositol; KDO(2)-lipid IV(A); Lactose; L-Lactate; Laminaribiose; Laminarin (n=30 repeat units, beta -1,3 glc); D-Mannose 1-phosphate; Molybdate; Undecaprenyl diphosphate; NMN; Nitrite; N Ribosylnicotinamide C11H15N2O5; Nitrate; Uridine; Undecaprenyl diphosphate galactose-rhamnose-mannose-abequose-acetyl; Octanoate (n-C8:0); Propionate (n-C3:0); Phenylpropanoate; L-Prolinylglycine; Pyruvate; Sulfate; L-Valine; Raffinose; Spermidine; Urea; Salmochelin-S4-Fe-III; Salmochelin-S4; D-Sorbitol; Sulfite; Sulfur; Thiamin; Thymidine; Toluene.
Boundary reactions, extracellular space, both ways: Trehalose; Thiosulfate; Tetradecenoate (n-C14:1); Undecaprenyl phosphate; Xanthine; Xylan (12 backbone units, 3 glcur side chain); Xylan (4 backbone units, 1 glcur side chain); Xylan (8 backbone units, 2 glcur side chain); D-Xylose.
Boundary reactions, cytosol, leaves the system: 2-Octaprenyl-6-hydroxyphenol; P-Cresol; 4-Hydroxy-benzyl alcohol; 5'-deoxyribose; Bis-molybdopterin guanine dinucleotide; Heme O; Lipoate (protein bound); Siroheme.